L-threonine biosynthesis in Yersinia thracica

Class: Amino-acid biosynthesis. Proteins placed by automatic annotation (unreviewed entries).

Sub-pathway: L-threonine from L-aspartate
Step 1 of 5: aspartate kinase (EC 2.7.2.4). Genes: lysC (ERS008472_03375, A0A0T9QK02)
  L-aspartate + ATP = 4-phospho-L-aspartate + ADP [RHEA:23776]
Step 1 of 5: aspartate kinase (EC 2.7.2.4); homoserine dehydrogenase (EC 1.1.1.3). Genes: thrA (ERS008472_01715, A0A0T9PAV0), metL (ERS008472_02569, A0A0T9PYM7)
  L-aspartate + ATP = 4-phospho-L-aspartate + ADP [RHEA:23776]
  L-homoserine + NAD(+) = L-aspartate 4-semialdehyde + NADH + H(+) [RHEA:15757]
  L-homoserine + NADP(+) = L-aspartate 4-semialdehyde + NADPH + H(+) [RHEA:15761]
Step 2 of 5: aspartate-semialdehyde dehydrogenase (EC 1.2.1.11). Genes: asd (ERS008472_00034, A0A0T9NC86)
  L-aspartate 4-semialdehyde + phosphate + NADP(+) = 4-phospho-L-aspartate + NADPH + H(+) [RHEA:24284]
Step 4 of 5: homoserine kinase (EC 2.7.1.39). Genes: thrB (ERS008472_01716, A0A0T9PAR3)
  L-homoserine + ATP = O-phospho-L-homoserine + ADP + H(+) [RHEA:13985]
Step 5 of 5: threonine synthase (EC 4.2.3.1). Genes: thrC (ERS008472_01717, A0A0T9PBM3)
  O-phospho-L-homoserine + H2O = L-threonine + phosphate [RHEA:10840]
